Organism: Aspergillus avenaceus. Proteins placed by automatic annotation (unreviewed entries).

Member: tRNA 4-demethylwyosine synthase (AdoMet-dependent) (EC 4.1.3.44). Genes: BDV25DRAFT_150511 (A0A5N6U2F4)
  N(1)-methylguanosine(37) in tRNA(Phe) + pyruvate + S-adenosyl-L-methionine = 4-demethylwyosine(37) in tRNA(Phe) + 5'-deoxyadenosine + L-methionine + CO2 + H2O [RHEA:36347]
Member: tRNA(Phe) (4-demethylwyosine(37)-C(7)) aminocarboxypropyltransferase (EC 2.5.1.114). Genes: BDV25DRAFT_167899 (A0A5N6TSF7)
  4-demethylwyosine(37) in tRNA(Phe) + S-adenosyl-L-methionine = 4-demethyl-7-[(3S)-3-amino-3-carboxypropyl]wyosine(37) in tRNA(Phe) + S-methyl-5'-thioadenosine + H(+) [RHEA:36355]
Member: tRNA(Phe) {7-[3-amino-3-(methoxycarbonyl)propyl]wyosine(37)-N}-methoxycarbonyltransferase (EC 2.3.1.231); tRNA(Phe) [7-(3-amino-3-carboxypropyl)wyosine(37)-O]-methyltransferase (EC 2.1.1.290). Genes: BDV25DRAFT_167903 (A0A5N6TSH9)
  7-[(3S)-(3-amino-3-methoxycarbonyl)propyl]wyosine(37) in tRNA(Phe) + S-adenosyl-L-methionine + CO2 = wybutosine(37) in tRNA(Phe) + S-adenosyl-L-homocysteine + 2 H(+) [RHEA:37119]
  7-[(3S)-3-amino-3-carboxypropyl]wyosine(37) in tRNA(Phe) + S-adenosyl-L-methionine = 7-[(3S)-(3-amino-3-methoxycarbonyl)propyl]wyosine(37) in tRNA(Phe) + S-adenosyl-L-homocysteine [RHEA:36903]

Pathway: wybutosine-tRNA(Phe) biosynthesis (trna modification) in Aspergillus avenaceus.
